cis-vaccenate biosynthesis

Organism: Ostreococcus lucimarinus
Source: OlucimarinusCyc enzyme list, placed on PMN pathways by enzyme name (computationally predicted pathway/genome database)

Identifier: PWY-5973
Synonyms: cis vaccenic acid acid biosynthesis
Pathway class: Unsaturated Fatty Acid Biosynthesis
Linked pathways: a palmitoleoyl-[acp] -> palmitoleate biosynthesis I (from (5Z)-dodec-5-enoate); a cis-vaccenoyl-[acp] -> CDP-diacylglycerol biosynthesis II
Evidence in the reference record: experimental

Summary (from the reference record of this pathway):
The only unsaturated fatty acids found in Escherichia coli, palmitoleate and cis-vaccenate, comprise about one-half the fatty acid content of the organism. The proportion of unsaturated fatty acids is known to increase in Escherichia coli with lower growth temperature, a phenomenon found in most organisms that provides a mechanism for adjusting the lipid phase transition of the membrane phospholipids to differing temperatures. β-ketoacyl-ACP synthase II is the only enzyme that can catalyze the conversion of palmitoleate to cis-vaccenate, and is believed to play a major role in the thermal regulation of fatty acid composition of the membrane phospholipids of Escherichia coli [PMID 6988423]. β-ketoacyl-ACP synthase II is one of three β-ketoacyl-ACP synthases (KAS) in Escherichia coli: β-ketoacyl-ACP synthase I, β-ketoacyl-ACP synthase II and β-ketoacyl-ACP synthase III, encoded by fabB, fabF and fabH, respectively. It has been shown that β-ketoacyl-ACP synthase II is more active at low temperatures (relative to the overall rate of fatty acid synthesis) than at high temperatures [PMID 7002930]. This relative increase results in the production of cis-vaccenate rather than palmitoleate. Furthermore, because the former (but not the later) can be incorporated into both positions of sn-glycerol 3-phosphate, the synthesis of diunsaturated phospholipids occurs and the thermotrophic phase transition of the membrane phospholipids is lowered [PMID 6988423]. Some plant species such as Asclepias syriaca and Dolichandra unguis-cati (Doxantha unguis-cati L.) produce relatively high levels of palmitoleate and cis-vaccenate in their seed oils. The plastidal synthesis of cis-vaccenate from palmitoleate via KASII is thought to be similar to that of the Escherichia coli pathway (in [PMID 20943853]). KAS II enzymes (EC 2.3.1.179) have been characterized in Brassica napus [PMID 11442062] and Spinacia oleracea [PMID 6756317], and a NADH-dependent enoyl-ACP reductase (EC 1.3.1.9) has been characterized in these and several other plant species [PMID 6756317, 1912503, 7075600, 7125663].

Steps:
1. a palmitoleoyl-[acp] + a malonyl-[acp] + H+ => an (11Z)-3-oxooctadec-11-enoyl-[acp] + CO2 + a soluble [acyl-carrier protein] (EC 2.3.1.179; 2.3.1.179-RXN)
   enzyme: 3-oxo-cis-vaccenoyl-[acp] synthase, encoded by FGENESH1_PM.C_CHR_14000029, FGENESH1_PG.C_CHR_14000158
2. an (11Z)-3-oxooctadec-11-enoyl-[acp] + NADPH + H+ => a (3R,11Z)-3-hydroxyoctadec-11-enoyl-[acp] + NADP+ (EC 1.1.1.100; RXN-9556)
   no enzyme is linked to this step in the database
3. a (3R,11Z)-3-hydroxyoctadec-11-enoyl-[acp] => a (2E,11Z)-octadeca-2,11-dienoyl-[acp] + H2O (EC 4.2.1.59; RXN-9557)
   no enzyme is linked to this step in the database
4. a (2E,11Z)-octadeca-2,11-dienoyl-[acp] + NADH + H+ => a cis-vaccenoyl-[acp] + NAD+ (EC 1.3.1.9; RXN-9558)
   no enzyme is linked to this step in the database
5. a cis-vaccenoyl-[acp] + H2O => cis-vaccenate + a soluble [acyl-carrier protein] + H+ (EC 3.1.2.14; RXN-9555; location: periplasm (sensu Gram-negative Bacteria), cytosol)
   no enzyme is linked to this step in the database

Genes (2): FGENESH1_PM.C_CHR_14000029, FGENESH1_PG.C_CHR_14000158
